Circadian entrainment - Leopardus geoffroyi (Geoffroy's cat)
KEGG pathway lgf04713
Organism: Leopardus geoffroyi (Geoffroy's cat) (Eukaryotes > Animals > Mammals > Carnivora)
The steps and any description are KEGG's general ones. This genome's genes are matched to them by orthology.
Class: Organismal Systems > Environmental adaptation

Interactions and regulation (reference wiring, genes placed by orthology)
* ITPR1/ITPR3 is linked to NOS1 and CALM3 group (CALM3, CALM2, CALML4, CALM1, CALML6, 123590535 [CALM], 123590817 [CALM]) via Calcium cation.
* CALM3 group activates CAMK2A group (CAMK2A, CAMK2G, CAMK2D, CAMK2B).
* CAMK2A group activates NOS1 by phosphorylation.
* CAMK2A group indirectly activates MAPK1/MAPK3.
* NOS1 is linked to MAPK1/MAPK3 and RASD1 via Nitric oxide.
* NOS1 binds 123586948 [NOS1AP].
* 123586948 [NOS1AP] binds RASD1.
* RASD1 activates GNAI3 group (GNAI3, GNAI2, GNAI1, GNAO1, GNB1, GNB2, GNB5, GNG3, GNG5, GNG7, GNG8, GNG10, GNG11, GNG12, GNG14, GNG13, GNGT1, GNGT2, 123600746 [GNG3]).
* GNAI3 group indirectly activates MAPK1/MAPK3.
* MAPK1/MAPK3 activates RPS6KA5 by phosphorylation.
* RPS6KA5 activates CREB1 by phosphorylation.
* CREB1 induces expression of PER1/PER2/PER3 and FOS.
* RYR1/RYR2/RYR3 is linked to NOS1 and CALM3 group via Calcium cation.
* L-Glutamate is linked to GRIA1 group (GRIA1, GRIA2, GRIA3, GRIA4) and GRIN1 group (GRIN1, GRIN2A, GRIN2B, GRIN2C, GRIN2D) (relation type not given).
* GRIN1 group is linked to NOS1 and CALM3 group via Calcium cation.
* GRIN1 group indirectly activates CACNA1G/CACNA1H/CACNA1I.
* CACNA1G/CACNA1H/CACNA1I is linked to NOS1 and CALM3 group via Calcium cation.
* GRIA1 group indirectly activates GRIN1 group.
* GRIN1 group indirectly activates CACNA1C/CACNA1D.
* CACNA1C/CACNA1D is linked to CALM3 group and NOS1 via Calcium cation.
* NOS1 is linked to GUCY1A1/GUCY1A2/GUCY1B1 via Nitric oxide.
* GUCY1A1/GUCY1A2/GUCY1B1 is linked to PRKG1/PRKG2 via 3',5'-Cyclic GMP.
* PRKG1/PRKG2 indirectly activates CREB1.
* ADCYAP1 activates ADCYAP1R1.
* ADCYAP1R1 activates GNB1 group (GNB1, GNB2, GNB5, GNG3, GNG5, GNG7, GNG8, GNG10, GNG11, GNG12, GNG14, GNG13, GNGT1, GNGT2, 123600746 [GNG3]).
* GNB1 group activates ADCY1 group (ADCY1, ADCY2, ADCY3, ADCY4, ADCY5, ADCY6, ADCY7, ADCY8, ADCY9).
* ADCY1 group is linked to PRKACB/PRKACA via 3',5'-Cyclic AMP.
* PRKACB/PRKACA activates CREB1 by phosphorylation.
* PRKACB/PRKACA indirectly activates RPS6KA5.
* RASD1 indirectly inhibits GNB1 group and PRKACB/PRKACA.
* GNB1 group indirectly activates MAPK1/MAPK3.
* Melatonin is linked to MTNR1B and MTNR1A (relation type not given).
* MTNR1B activates GNAI2 group (GNAI3, GNAI2, GNAI1, GNB1, GNB2, GNB5, GNG3, GNG5, GNG7, GNG8, GNG10, GNG11, GNG12, GNG14, GNG13, GNGT1, GNGT2, 123600746 [GNG3]) and GNAQ group (GNAQ, GNB1, GNB2, GNB5, GNG3, GNG5, GNG7, GNG8, GNG10, GNG11, GNG12, GNG14, GNG13, GNGT1, GNGT2, 123600746 [GNG3]).
* GNAI2 group inhibits ADCY1 group.
* GNAQ group activates PLCB1 group (PLCB1, PLCB4, PLCB2, PLCB3).
* PLCB1 group is linked to PRKCA/PRKCB/PRKCG via Diacylglycerol.
* MTNR1A activates GNAI2 group.
* GNAI2 group activates KCNJ3 group (KCNJ3, KCNJ6, KCNJ9, KCNJ5).

Genes
* CALM3 (123578148): calmodulin [K02183]
* CALM2 (123580752): calmodulin [K02183]
* CALML4 (123582821): calmodulin [K02183]
* CALM1 (123584214): calmodulin [K02183]
* 123590535: calmodulin [K02183]
* 123590817: calmodulin [K02183]
* CALML6 (123599782): calmodulin [K02183]
* PER2 (123599711): period circadian protein 2 [K02633]
* PRKCA (123603949): classical protein kinase C alpha type [K02677; EC 2.7.11.13]
* MTNR1A (123585681): melatonin receptor type 1A [K04285]
* MTNR1B (123601027): melatonin receptor type 1B [K04286]
* PRKACB (123598133): protein kinase A [K04345; EC 2.7.11.11]
* PRKACA (123605395): protein kinase A [K04345; EC 2.7.11.11]
* GNG12 (123598043): guanine nucleotide-binding protein G(I)/G(S)/G(O) subunit gamma-12 [K04347]
* GNG14 (123605336): guanine nucleotide-binding protein G(I)/G(S)/G(O) subunit gamma-12 [K04347]
* MAPK1 (123587689): mitogen-activated protein kinase 1/3 [K04371; EC 2.7.11.24]
* MAPK3 (123589819): mitogen-activated protein kinase 1/3 [K04371; EC 2.7.11.24]
* FOS (123584094): proto-oncogene protein c-fos [K04379]
* RPS6KA5 (123584218): ribosomal protein S6 kinase alpha-5 [K04445; EC 2.7.11.1]
* CAMK2A (123576376): calcium/calmodulin-dependent protein kinase (CaM kinase) II [K04515; EC 2.7.11.17]
* CAMK2G (123577405): calcium/calmodulin-dependent protein kinase (CaM kinase) II [K04515; EC 2.7.11.17]
* CAMK2D (123593459): calcium/calmodulin-dependent protein kinase (CaM kinase) II [K04515; EC 2.7.11.17]
* CAMK2B (123606146): calcium/calmodulin-dependent protein kinase (CaM kinase) II [K04515; EC 2.7.11.17]
* GNAO1 (123579178): guanine nucleotide-binding protein G(o) subunit alpha [K04534]
* GNB1 (123597035): guanine nucleotide-binding protein G(I)/G(S)/G(T) subunit beta-1 [K04536]
* GNB2 (123589736): guanine nucleotide-binding protein G(I)/G(S)/G(T) subunit beta-2 [K04537]
* GNB5 (123583009): guanine nucleotide-binding protein subunit beta-5 [K04539]
* 123600746: guanine nucleotide-binding protein G(I)/G(S)/G(O) subunit gamma-3 [K04540]
* GNG3 (123601839): guanine nucleotide-binding protein G(I)/G(S)/G(O) subunit gamma-3 [K04540]
* GNG5 (123598141): guanine nucleotide-binding protein G(I)/G(S)/G(O) subunit gamma-5 [K04542]
* GNG7 (123605062): guanine nucleotide-binding protein G(I)/G(S)/G(O) subunit gamma-7 [K04543]
* GNG8 (123578146): guanine nucleotide-binding protein G(I)/G(S)/G(O) subunit gamma-8 [K04544]
* GNG10 (123593137): guanine nucleotide-binding protein G(I)/G(S)/G(O) subunit gamma-10 [K04545]
* GNG11 (123606436): guanine nucleotide-binding protein G(I)/G(S)/G(O) subunit gamma-11 [K04546]
* GNG13 (123589436): guanine nucleotide-binding protein G(I)/G(S)/G(O) subunit gamma-13 [K04547]
* GNGT1 (123606435): guanine nucleotide-binding protein G(T) subunit gamma-T1 [K04548]
* GNGT2 (123603505): guanine nucleotide-binding protein G(I)/G(S)/G(O) subunit gamma-T2 [K04549]
* ADCYAP1R1 (123606658): pituitary adenylate cyclase-activating polypeptide type I receptor [K04587]
* GNAI3 (123598399): guanine nucleotide-binding protein G(i) subunit alpha [K04630]
* GNAI2 (123605651): guanine nucleotide-binding protein G(i) subunit alpha [K04630]
* GNAI1 (123606376): guanine nucleotide-binding protein G(i) subunit alpha [K04630]
* GNAQ (123593351): guanine nucleotide-binding protein G(q) subunit alpha [K04634]
* CACNA1C (123591276): voltage-dependent calcium channel L type alpha-1C [K04850]
* CACNA1D (123605748): voltage-dependent calcium channel L type alpha-1D [K04851]
* CACNA1G (123603458): voltage-dependent calcium channel T type alpha-1G [K04854]
* CACNA1H (123588713): voltage-dependent calcium channel T type alpha-1H [K04855]
* CACNA1I (123591506): voltage-dependent calcium channel T type alpha-1I [K04856]
* ITPR1 (123605915): inositol 1,4,5-triphosphate receptor type 1 [K04958]
* ITPR3 (123608252): inositol 1,4,5-triphosphate receptor type 3 [K04960]
* RYR1 (123578999): ryanodine receptor 1 [K04961]
* RYR2 (123576415): (RefSeq) ryanodine receptor 2 isoform X1 [K04962]
* RYR3 (123583236): ryanodine receptor 3 [K04963]
* KCNJ3 (123598942): potassium inwardly-rectifying channel subfamily J member 3 [K04997]
* KCNJ5 (123600928): potassium inwardly-rectifying channel subfamily J member 5 [K04999]
* KCNJ6 (123610582): potassium inwardly-rectifying channel subfamily J member 6 [K05000]
* KCNJ9 (123586155): potassium inwardly-rectifying channel subfamily J member 9 [K05002]
* GRIA1 (123575836): glutamate receptor 1 [K05197]
* GRIA2 (123590958): glutamate receptor 2 [K05198]
* GRIA3 (123595190): glutamate receptor 3 [K05199]
* GRIA4 (123600584): glutamate receptor 4 [K05200]
* GRIN1 (123593831): glutamate receptor ionotropic, NMDA 1 [K05208]
* GRIN2A (123589657): glutamate receptor ionotropic, NMDA 2A [K05209]
* GRIN2B (123591726): glutamate receptor ionotropic, NMDA 2B [K05210]
* GRIN2C (123604521): glutamate receptor ionotropic, NMDA 2C [K05211]
* GRIN2D (123578107): glutamate receptor ionotropic, NMDA 2D [K05212]
* ADCYAP1 (123587571): pituitary adenylate cyclase-activating polypeptide [K05262]
* PLCB1 (123580491): phosphatidylinositol phospholipase C, beta [K05858; EC 3.1.4.11]
* PLCB4 (123580494): phosphatidylinositol phospholipase C, beta [K05858; EC 3.1.4.11]
* PLCB2 (123583174): phosphatidylinositol phospholipase C, beta [K05858; EC 3.1.4.11]
* PLCB3 (123601890): phosphatidylinositol phospholipase C, beta [K05858; EC 3.1.4.11]
* CREB1 (123599378): cyclic AMP-responsive element-binding protein 1 [K05870]
* PRKG1 (123577326): cGMP-dependent protein kinase 1 [K07376; EC 2.7.11.12]
* RASD1 (123603122): RAS, dexamethasone-induced Ras-related protein 1 [K07843]
* ADCY1 (123606170): adenylate cyclase 1 [K08041; EC 4.6.1.1]
* ADCY2 (123578972): adenylate cyclase 2 [K08042; EC 4.6.1.1]
* ADCY3 (123581454): adenylate cyclase 3 [K08043; EC 4.6.1.1]
* ADCY4 (123583456): adenylate cyclase 4 [K08044; EC 4.6.1.1]
* ADCY5 (123610975): adenylate cyclase 5 [K08045; EC 4.6.1.1]
* ADCY6 (123590984): adenylate cyclase 6 [K08046; EC 4.6.1.1]
* ADCY7 (123579125): adenylate cyclase 7 [K08047; EC 4.6.1.1]
* ADCY8 (123585446): adenylate cyclase 8 [K08048; EC 4.6.1.1]
* ADCY9 (123589145): adenylate cyclase 9 [K08049; EC 4.6.1.1]
* GUCY1A1 (123591042): guanylate cyclase soluble subunit alpha [K12318; EC 4.6.1.2]
* GUCY1A2 (123600593): guanylate cyclase soluble subunit alpha [K12318; EC 4.6.1.2]
* GUCY1B1 (123591037): guanylate cyclase soluble subunit beta [K12319; EC 4.6.1.2]
* NOS1 (123587304): nitric-oxide synthase, brain [K13240; EC 1.14.13.39]
* 123586948: carboxyl-terminal PDZ ligand of neuronal nitric oxide synthase protein [K16513]
* PRKG2 (123595784): cGMP-dependent protein kinase 2 [K19477; EC 2.7.11.12]
* PRKCB (123589468): classical protein kinase C beta type [K19662; EC 2.7.11.13]
* PRKCG (123578626): classical protein kinase C gamma type [K19663; EC 2.7.11.13]
* PER1 (123604351): period circadian protein 1 [K21944]
* PER3 (123597133): period circadian protein 3 [K21945]
